Protein lipoylation via endogenous pathway in Stachybotrys chartarum IBT 7711

Class: Protein modification. Proteins placed by automatic annotation (unreviewed entries).

Sub-pathway: protein N(6)-(lipoyl)lysine from octanoyl-[acyl-carrier-protein]
Step 2 of 2: lipoyl synthase (EC 2.8.1.8). Genes: S7711_05592 (A0A084AKD4)
  [[Fe-S] cluster scaffold protein carrying a second [4Fe-4S](2+) cluster] + N(6)-octanoyl-L-lysyl-[protein] + 2 oxidized [2Fe-2S]-[ferredoxin] + 2 S-adenosyl-L-methionine + 4 H(+) = [[Fe-S] cluster scaffold protein] + N(6)-[(R)-dihydrolipoyl]-L-lysyl-[protein] + 4 Fe(3+) + 2 hydrogen sulfide + 2 5'-deoxyadenosine + 2 L-methionine + 2 reduced [2Fe-2S]-[ferredoxin] [RHEA:16585]
